A KEGG organism pathway
Organism: Alosa sapidissima (American shad) (Eukaryotes > Animals > Fishes > other Teleostei)
Derived from the reference map by orthology, which does not show that the pathway is active here.

Reactions
  2-trans,6-trans-Farnesal => Farnesoic acid. 2-trans,6-trans-Farnesal + NAD+ + H2O <=> Farnesoic acid + NADH + H+ (R08146, EC 1.2.1.3). Catalysed by aldehyde dehydrogenase (NAD+): 121683955, 121683957, 121690457, aldh16a1 (121704762), aldh3a2b (121709586).
  Cholesterol => 7-Dehydrocholesterol. Cholesterol + Oxygen + NADH + H+ <=> 7-Dehydrocholesterol + NAD+ + 2 H2O (R11007, EC 1.14.19.21). Catalysed by cholesterol 7-desaturase: zgc:92275 (121681053).
  Cholesterol => 7-Dehydrocholesterol. Cholesterol + Oxygen + NADPH + H+ <=> 7-Dehydrocholesterol + NADP+ + 2 H2O (R11008, EC 1.14.19.21). Catalysed by cholesterol 7-desaturase: zgc:92275.

Name of this pathway: Insect hormone biosynthesis - Alosa sapidissima (American shad)
KEGG pathway asad00981
Class: Metabolism > Metabolism of terpenoids and polyketides
